Dimethylallyl diphosphate biosynthesis in Komagataeibacter diospyri

Class: Isoprenoid biosynthesis. Proteins placed by automatic annotation (unreviewed entries).

Sub-pathway: dimethylallyl diphosphate from (2E)-4-hydroxy-3-methylbutenyl diphosphate
Step 1 of 1: 4-hydroxy-3-methylbut-2-enyl diphosphate reductase (EC 1.17.7.4). Genes: lytB (MSKU9_1358, A0A4P5NRZ8)
  isopentenyl diphosphate + 2 oxidized [2Fe-2S]-[ferredoxin] + H2O = (2E)-4-hydroxy-3-methylbut-2-enyl diphosphate + 2 reduced [2Fe-2S]-[ferredoxin] + 2 H(+) [RHEA:24488]
  dimethylallyl diphosphate + 2 oxidized [2Fe-2S]-[ferredoxin] + H2O = (2E)-4-hydroxy-3-methylbut-2-enyl diphosphate + 2 reduced [2Fe-2S]-[ferredoxin] + 2 H(+) [RHEA:24825]
